One subsystem of EMBL GEMs Rubripirellula obstinata CECT 8602, a genome-scale metabolic model of Rubripirellula obstinata CECT 8602: 28 reactions and 17 genes.
The model file names no subsystems; reactions are grouped by the subsystem or pathway that their identifiers have in BiGG, VMH, KEGG or MetaCyc, so a group may be only a fragment of its pathway.

- Acetaldehyde [extracellular space] <-> Acetaldehyde [cytosol]. Acetaldehyde reversible transport, spontaneous (no gene).
- L-Alanine [extracellular space] + Sodium [extracellular space] -> L-Alanine [cytosol] + Sodium [cytosol]. Alanine-Sodium symporter, encoded by WP_084422429.1.
- L-Arginine [extracellular space] <-> L-Arginine [cytosol]. ARGtiDF, encoded by WP_068258212.1.
- Choline [extracellular space] + H+ [extracellular space] <-> Choline [cytosol] + H+ [cytosol]. Choline transport via proton symport, encoded by WP_068261738.1.
- CO2 [extracellular space] <-> CO2 [cytosol]. CO2 transporter via diffusion, spontaneous (no gene).
- Deoxycytidine [extracellular space] + H+ [extracellular space] -> Deoxycytidine [cytosol] + H+ [cytosol]. Deoxycytidine transport in via proton symport, encoded by WP_068259034.1.
- Ethanolamine [extracellular space] <-> Ethanolamine [cytosol]. Ethanolamine transport via diffusion  extracellular, no gene assigned.
- D-Glucose [extracellular space] + H+ [extracellular space] -> D-Glucose [cytosol] + H+ [cytosol]. D-glucose transport in via proton symport, encoded by WP_068260802.1 or WP_068267732.1.
- D-Glyceraldehyde [extracellular space] <-> D-Glyceraldehyde [cytosol]. Glyceraldehyde facilitated diffusion, encoded by WP_068259017.1.
- Glycolate [extracellular space] + H+ [extracellular space] <-> Glycolate [cytosol] + H+ [cytosol]. Glycolate transport via proton symport, reversible, no gene assigned.
- Glycerol [cytosol] <-> Glycerol [extracellular space]. Glycerol transport via channel, encoded by WP_068259017.1.
- H2O [extracellular space] <-> H2O [cytosol]. H2O transport via diffusion, spontaneous (no gene).
- Hydrogen sulfide [extracellular space] <-> Hydrogen sulfide [cytosol]. H2St, spontaneous (no gene).
- H+ [extracellular space] + Potassium [extracellular space] -> H+ [cytosol] + Potassium [cytosol]. Potassium reversible transport  via proton symport, encoded by WP_068264842.1 or WP_084422985.1.
- H+ [extracellular space] + Lactose [extracellular space] <-> H+ [cytosol] + Lactose [cytosol]. Lactose transport via proton symport, no gene assigned.
- L-Lysine [extracellular space] <-> L-Lysine [cytosol]. LYStiDF, encoded by WP_068258212.1.
- Sodium [cytosol] + H+ [extracellular space] -> H+ [cytosol] + Sodium [extracellular space]. Sodium proton antiporter  HNA is 11, encoded by WP_068261107.1 or WP_068261950.1 or WP_084422533.1.
- Ammonium [extracellular space] <-> Ammonium [cytosol]. Ammonia reversible transport, encoded by WP_084422858.1 (can also be spontaneous).
- Nitric oxide [extracellular space] <-> Nitric oxide [cytosol]. NO transport (diffusion), no gene assigned.
- O2 [extracellular space] <-> O2 [cytosol]. O2 transport  diffusion, spontaneous (no gene).
- Ornithine [extracellular space] <-> Ornithine [cytosol]. Ornithine transport via diffusion, encoded by WP_068258212.1.
- H+ [extracellular space] + (R)-Pantothenate [extracellular space] <-> H+ [cytosol] + (R)-Pantothenate [cytosol]. Pantothenate reversible transport via proton symport, encoded by WP_068266121.1.
- H+ [extracellular space] + L-Proline [extracellular space] <-> H+ [cytosol] + L-Proline [cytosol]. L proline reversible transport via proton symport, encoded by WP_068264977.1 or WP_068267111.1.
- Sodium [extracellular space] + L-Proline [extracellular space] -> Sodium [cytosol] + L-Proline [cytosol]. Na+/Proline-L symporter, encoded by WP_068264977.1 or WP_068267111.1.
- Spermidine [cytosol] + H+ [extracellular space] -> H+ [cytosol] + Spermidine [extracellular space]. Spermidine transport out via proton antiport, encoded by WP_084422964.1.
- Urea [extracellular space] <-> Urea [cytosol]. Urea transport via facilitate diffusion, encoded by WP_068259017.1.
- H+ [extracellular space] + Uridine [extracellular space] -> H+ [cytosol] + Uridine [cytosol]. Uridine transport in via proton symport, encoded by WP_068259034.1.
- H+ [extracellular space] + Xanthosine [extracellular space] <-> H+ [cytosol] + Xanthosine [cytosol]. Xanthosine transport in via proton symport, no gene assigned.

Subsystem: Transport, extracellular